DUMP biosynthesis in Ramlibacter montanisoli

Class: Pyrimidine metabolism. Proteins placed by automatic annotation (unreviewed entries).

Sub-pathway: dUMP from dCTP (dUTP route)
Step 1 of 2: dCTP deaminase (EC 3.5.4.13). Genes: dcd (HK415_22735, A0A849KAM6)
  dCTP + H2O + H(+) = dUTP + NH4(+) [RHEA:22680]
Step 2 of 2: dUTP diphosphatase (EC 3.6.1.23). Genes: dut (HK415_03805, A0A849K7T7)
  dUTP + H2O = dUMP + diphosphate + H(+) [RHEA:10248]
